Gluconeogenesis in Rhabdobacter roseus

Class: Carbohydrate biosynthesis. Proteins placed by automatic annotation (unreviewed entries).

Member: pyruvate, water dikinase (EC 2.7.9.2). Genes: HNQ92_001551 (A0A840TKG0)
  pyruvate + ATP + H2O = phosphoenolpyruvate + AMP + phosphate + 2 H(+) [RHEA:11364]
Member: glucose-6-phosphate isomerase (EC 5.3.1.9). Genes: pgi (HNQ92_005434, A0A840TTI9)
  alpha-D-glucose 6-phosphate = beta-D-fructose 6-phosphate [RHEA:11816]
Member: triose-phosphate isomerase (EC 5.3.1.1). Genes: tpiA (HNQ92_004994, A0A840TZX4)
  D-glyceraldehyde 3-phosphate = dihydroxyacetone phosphate [RHEA:18585]
